# Non-homologous end-joining - Streptomyces solicathayae
KEGG pathway ssli03450
Organism: Streptomyces solicathayae (Prokaryotes > Bacteria > Actinomycetota > Streptomyces)
Genes are placed on KEGG's reference pathway by orthology. The organism may not use every step.
Only part of this genome's gene assignments is listed here.
Class: Genetic Information Processing > Replication and repair

## Genes
ligD (R2D22_06475): bifunctional non-homologous end joining protein LigD [K01971; EC 6.5.1.1]
ligD (R2D22_12030): bifunctional non-homologous end joining protein LigD [K01971; EC 6.5.1.1]
R2D22_12025: Ku protein [K10979]
